Glycerophospholipid metabolism in Petrotoga miotherma DSM 10691

Class: Membrane lipid metabolism. Proteins placed by automatic annotation (unreviewed entries).

Member: glycerol-3-phosphate dehydrogenase [NAD(P)(+)] (EC 1.1.1.94); glycerol-3-phosphate dehydrogenase (NAD(+)) (EC 1.1.1.8). Genes: gpsA (X928_09960, A0A2K1P3U9)
  sn-glycerol 3-phosphate + NAD(+) = dihydroxyacetone phosphate + NADH + H(+) [RHEA:11092]
  sn-glycerol 3-phosphate + NADP(+) = dihydroxyacetone phosphate + NADPH + H(+) [RHEA:11096]
